Glyoxylate and dicarboxylate metabolism in Lactobacillus jensenii 269 3
Subsystem of AGORA2 Lactobacillus jensenii 269 3, a genome-scale metabolic model of Lactobacillus jensenii 269 3, version 2.01. It holds 6 reactions and 4 genes.
Reactions are grouped by the subsystem they have in other AGORA2 strains.

- Carbon dioxide + glycolaldehyde → proton + 3-hydroxypyruvate in the cytoplasm. Glycoaldehyde:CO2 ligase (EC 4.1.1.40), encoded by BUE77_RS05780 or LACJE0001_RS04475.
- glycolate + O2 → glyoxylate + Hydrogen peroxide in the cytoplasm. Glycolate oxidase (EC 1.1.3.15), encoded by (LACJE0001_RS03840 and unknown gene) or LACJE0001_RS07585.
- glycolate + Ubiquinone-8 → glyoxylate + Ubiquinol-8 in the cytoplasm. Glycolate oxidase (EC 1.1.3.15), encoded by unknown gene and LACJE0001_RS03840 and unknown gene.
- glycolate + Menaquinone 8 → glyoxylate + Menaquinol 8 in the cytoplasm. Glycolate oxidase (EC 1.1.3.15), encoded by unknown gene and LACJE0001_RS03840 and unknown gene.
- 2-Demethylmenaquinone 8 + glycolate → 2-Demethylmenaquinol 8 + glyoxylate in the cytoplasm. Glycolate oxidase (EC 1.1.3.15), encoded by unknown genes and LACJE0001_RS03840.
- O2 + (S)-2-Hydroxy acid ⇌ 2-Oxocarboxylate + Hydrogen peroxide in the cytoplasm. (S)-2-Hydroxy-acid:oxygen 2-oxidoreductase, encoded by LACJE0001_RS07585.